Aminobenzoate degradation - Orbus wheelerorum
KEGG pathway owh00627
Organism: Orbus wheelerorum (Prokaryotes > Bacteria > other Gammaproteobacteria > Orbus)
Projected from a reference pathway through KEGG orthologs, so not all of it need apply to this organism.
Class: Metabolism > Xenobiotics biodegradation and metabolism

Reactions
- Benzoyl phosphate => Benzoate. Benzoyl phosphate + H2O <=> Benzoate + Orthophosphate (R01421, EC 3.6.1.7). Catalysed by acylphosphatase: yccX (RHO14_12470).
- Phenol => 4-Hydroxybenzoate. 4-Hydroxybenzoate <=> Phenol + CO2 (R01238, EC 4.1.1.61). Catalysed by vanillate/4-hydroxybenzoate decarboxylase subunit C: RHO14_06605; flavin prenyltransferase: RHO14_02065; vanillate/4-hydroxybenzoate decarboxylase subunit D: RHO14_06600.
- 3-Hydroxy-5-oxohexanoate => 3-Hydroxy-5-oxohexanoyl-CoA. 3-Hydroxy-5-oxohexanoate + Acetyl-CoA <=> 3-Hydroxy-5-oxohexanoyl-CoA + Acetate (R07832, EC 2.8.3.8). Catalysed by acetate CoA/acetoacetate CoA-transferase alpha subunit: RHO14_08175; acetate CoA/acetoacetate CoA-transferase beta subunit: RHO14_08170.
